Sulfur metabolism in Alcaligenes faecalis ZD02
Subsystem of AGORA2 Alcaligenes faecalis ZD02, a genome-scale metabolic model of Alcaligenes faecalis ZD02, version 2.01. It holds 7 reactions and 11 genes.

1. Sulfate adenyltransferase, EC 2.7.7.4
   ATP + GTP + H2O + sulfate => 5-adenylyl sulfate(2-) + GDP + phosphate + Diphosphate  (cytosol)
   Genes: Alcaligenes_faecalis_ZD02__.RAST.CDS.3034 and Alcaligenes_faecalis_ZD02__.RAST.CDS.3033

2. sulfite reductase (NADPH2), EC 1.8.2.2
   3 H2O + Hydrogen sulfide + 3 NADP+ <=> 5 H+ + 3 NADPH + Sulfite  (cytosol)
   Genes: Alcaligenes_faecalis_ZD02__.RAST.CDS.2232 and Alcaligenes_faecalis_ZD02__.RAST.CDS.2233

3. AMP,sulfite:(FAD) oxidoreductase, irreversible
   AMP + FAD + 2 H+ + Sulfite => 5-adenylyl sulfate(2-) + FADH2  (cytosol)

4. Taurine dioxygenase, EC 1.14.11.17
   2-Oxoglutarate + O2 + Taurine => Aminoacetaldehyde + CO2 + H+ + Sulfite + Succinate  (cytosol)
   Genes: Alcaligenes_faecalis_ZD02__.RAST.CDS.546 or Alcaligenes_faecalis_ZD02__.RAST.CDS.2133

5. FMN-dependent monooxygenase taurine
   Reduced FMN + O2 + Taurine => Aminoacetaldehyde + FMN + H2O + H+ + Sulfite  (cytosol)
   Genes: Alcaligenes_faecalis_ZD02__.RAST.CDS.2039

6. AMP,sulfite:thioredoxin-disulfide oxidoreductase(adenosine-5-phosphosulfate-forming), EC 1.8.4.10
   H2O + Phosphoadenosine phosphosulfate + Reduced thioredoxin => AMP + 2 H+ + phosphate + Sulfite + Oxidized thioredoxin  (cytosol)
   Genes: Alcaligenes_faecalis_ZD02__.RAST.CDS.3035 and Alcaligenes_faecalis_ZD02__.RAST.CDS.3035

7. Thioredoxin reductase (EC 1.8.1.9)
   H+ + NADPH + Oxidized thioredoxin <=> NADP+ + Reduced thioredoxin  (cytosol)
   Genes: Alcaligenes_faecalis_ZD02__.RAST.CDS.780 or Alcaligenes_faecalis_ZD02__.RAST.CDS.518 or Alcaligenes_faecalis_ZD02__.RAST.CDS.764